GMP biosynthesis via salvage pathway in Loigolactobacillus coryniformis subsp. torquens DSM 20004 = KCTC 3535

Class: Purine metabolism. Proteins placed by automatic annotation (unreviewed entries).

Sub-pathway: GMP from guanine
Step 1 of 1: hypoxanthine phosphoribosyltransferase (EC 2.4.2.8). Genes: LC20004_02795 (A0A2D1KLE4)
  IMP + diphosphate = hypoxanthine + 5-phospho-alpha-D-ribose 1-diphosphate [RHEA:17973]
  GMP + diphosphate = guanine + 5-phospho-alpha-D-ribose 1-diphosphate [RHEA:25424]
